MapMan bin: Solute transport > channels > VIC superfamily > voltage-gated potassium cation channel (AKT/SKOR/GORK)
Species: Glycine max
Database: MapMan bin assignment (MapMan store resource 533)
Identifier: 24.3.2.2
Parent bin: Solute transport > channels > VIC superfamily

Genes assigned to this bin (16):
LOC100802964, LOC100786870, LOC100797927, LOC100798422, glyma.06g074600, LOC100781642, LOC100809960, LOC100811465, LOC100794620, LOC100798698, LOC100783528, LOC100811356, LOC100808832, LOC100819491, LOC100800340, LOC100814385
